L-methionine biosynthesis via de novo pathway in Tautonia plasticadhaerens

Class: Amino-acid biosynthesis. Proteins placed by automatic annotation (unreviewed entries).

Sub-pathway: L-homoserine from L-aspartate
Step 1 of 3: aspartate kinase (EC 2.7.2.4). Genes: lysC (ElP_10310, A0A518GX76)
  L-aspartate + ATP = 4-phospho-L-aspartate + ADP [RHEA:23776]
Step 2 of 3: aspartate-semialdehyde dehydrogenase (EC 1.2.1.11). Genes: asd (ElP_08100, A0A518GWK0)
  L-aspartate 4-semialdehyde + phosphate + NADP(+) = 4-phospho-L-aspartate + NADPH + H(+) [RHEA:24284]
Step 3 of 3: homoserine dehydrogenase (EC 1.1.1.3). Genes: hom (ElP_11110, A0A518GXE8)
  L-homoserine + NADP(+) = L-aspartate 4-semialdehyde + NADPH + H(+) [RHEA:15761]

Sub-pathway: L-methionine from L-homocysteine (MetH route)
Step 1 of 1: methionine synthase (EC 2.1.1.13). Genes: metH (ElP_17840, A0A518GZB1)
  (6S)-5-methyl-5,6,7,8-tetrahydrofolate + L-homocysteine = (6S)-5,6,7,8-tetrahydrofolate + L-methionine [RHEA:11172]
